FAD biosynthesis in Klebsiella pneumoniae subsp. pneumoniae MGH 78578

Class: Cofactor biosynthesis. Proteins placed by automatic annotation (unreviewed entries).

Sub-pathway: FAD from FMN
Step 1 of 1: FAD synthase (EC 2.7.7.2); riboflavin kinase (EC 2.7.1.26). Genes: ribF (KPN_00020, A6T4F9)
  FMN + ATP + H(+) = FAD + diphosphate [RHEA:17237]
  riboflavin + ATP = FMN + ADP + H(+) [RHEA:14357]
